Glycine biosynthesis in Kyrpidia spormannii

Class: Amino-acid biosynthesis. Proteins placed by automatic annotation (unreviewed entries).

Sub-pathway: glycine from L-serine
Step 1 of 1: glycine hydroxymethyltransferase (EC 2.1.2.1). Genes: glyA (CVV65_16025, A0A2K8NA81)
  (6R)-5,10-methylene-5,6,7,8-tetrahydrofolate + glycine + H2O = (6S)-5,6,7,8-tetrahydrofolate + L-serine [RHEA:15481]
